MapMan bin: Cellular respiration > oxidative phosphorylation > cytochrome c oxidase complex > core components > component COX2
Species: Miscanthus sinensis
Database: MapMan bin assignment (PLAZA 5.0)
Identifier: 2.4.5.1.2
Parent bin: Cellular respiration > oxidative phosphorylation > cytochrome c oxidase complex > core components

Genes assigned to this bin (1):
- MisinT570500
